# Protein biosynthesis > organelle machinery > mitochondrial ribosome > mitochondrial ribosome-associated proteins

Organism: Setaria italica
Source: MapMan bin assignment (PLAZA 5.0)

Protein biosynthesis > organelle machinery > mitochondrial ribosome > mitochondrial ribosome-associated proteins > regulatory protein (PNM1) (1):
Seita.2G382300

Protein biosynthesis > organelle machinery > mitochondrial ribosome > mitochondrial ribosome-associated proteins > regulatory protein (PPR336) (1):
Seita.5G345900

Protein biosynthesis > organelle machinery > mitochondrial ribosome > mitochondrial ribosome-associated proteins > ribosome biogenesis GTPase (SIN2) (1):
Seita.8G113000

Identifier: 17.7.1.3
Parent bin: Protein biosynthesis > organelle machinery > mitochondrial ribosome
Child terms with annotated genes: Protein biosynthesis > organelle machinery > mitochondrial ribosome > mitochondrial ribosome-associated proteins > regulatory protein (PNM1) (1); Protein biosynthesis > organelle machinery > mitochondrial ribosome > mitochondrial ribosome-associated proteins > regulatory protein (PPR336) (1); Protein biosynthesis > organelle machinery > mitochondrial ribosome > mitochondrial ribosome-associated proteins > ribosome biogenesis GTPase (SIN2) (1)
